NAD(+) biosynthesis in Mesorhizobium waimense

Class: Cofactor biosynthesis. Proteins placed by automatic annotation (unreviewed entries).

Sub-pathway: iminoaspartate from L-aspartate (oxidase route)
Step 1 of 1: L-aspartate oxidase (EC 1.4.3.16). Genes: D3227_38515 (A0A3A5JRY9), D3227_28415 (A0A3A5KAX8), D3227_06460 (A0A3A5L1P1)
  L-aspartate + O2 = iminosuccinate + H2O2 [RHEA:25876]

Sub-pathway: nicotinate D-ribonucleotide from nicotinate
Step 1 of 1: nicotinate phosphoribosyltransferase (EC 6.3.4.21). Genes: pncB (D3227_00860, A0A3A5L9W8)
  5-phospho-alpha-D-ribose 1-diphosphate + nicotinate + ATP + H2O = nicotinate beta-D-ribonucleotide + ADP + phosphate + diphosphate [RHEA:36163]

Sub-pathway: quinolinate from L-kynurenine
Step 2 of 3: kynureninase (EC 3.7.1.3). Genes: kynU (D3227_20940, A0A3A5KJX9)
  L-kynurenine + H2O = anthranilate + L-alanine + H(+) [RHEA:16813]
  3-hydroxy-L-kynurenine + H2O = 3-hydroxyanthranilate + L-alanine + H(+) [RHEA:25143]

Sub-pathway: quinolinate from iminoaspartate
Step 1 of 1: quinolinate synthase (EC 2.5.1.72). Genes: nadA (D3227_38520, A0A3A5JYG1), nadA (D3227_28420, A0A3A5K7I7), nadA (D3227_06455, A0A3A5L474)
  iminosuccinate + dihydroxyacetone phosphate = quinolinate + phosphate + 2 H2O + H(+) [RHEA:25888]

Sub-pathway: nicotinate D-ribonucleotide from quinolinate
Step 1 of 1: nicotinate-nucleotide diphosphorylase (carboxylating) (EC 2.4.2.19). Genes: D3227_38510 (A0A3A5K4A9), D3227_28410 (A0A3A5KG98), D3227_06465 (A0A3A5KXD7)
  nicotinate beta-D-ribonucleotide + CO2 + diphosphate = quinolinate + 5-phospho-alpha-D-ribose 1-diphosphate + 2 H(+) [RHEA:12733]

Sub-pathway: deamido-NAD(+) from nicotinate D-ribonucleotide
Step 1 of 1: nicotinate-nucleotide adenylyltransferase (EC 2.7.7.18). Genes: nadD (D3227_28005, A0A3A5KAF4)
  nicotinate beta-D-ribonucleotide + ATP + H(+) = deamido-NAD(+) + diphosphate [RHEA:22860]

Sub-pathway: NAD(+) from deamido-NAD(+) (L-Gln route)
Step 1 of 1: NAD(+) synthase (glutamine-hydrolyzing) (EC 6.3.5.1). Genes: nadE (D3227_27170, A0A3A5KAW4)
  deamido-NAD(+) + L-glutamine + ATP + H2O = L-glutamate + AMP + diphosphate + NAD(+) + H(+) [RHEA:24384]
